Glycine, serine, alanine, and threonine metabolism in Corynebacterium provencense DSM 101074
Subsystem of AGORA2 Corynebacterium provencense DSM 101074, a genome-scale metabolic model of Corynebacterium provencense DSM 101074, version 2.01. It holds 20 reactions and 26 genes.

1. aspartate kinase, irreversible
   L-aspartate + ATP -> 4-Phospho-L-aspartate + ADP  (cytosol)
   Genes: BN3906_RS10605

2. aspartate-semialdehyde dehydrogenase, EC 1.2.1.11
   L-Aspartate 4-semialdehyde + NADP+ + phosphate <-> 4-Phospho-L-aspartate + H+ + NADPH  (cytosol)
   Genes: BN3906_RS10600

3. choline dehydrogenase, EC 1.1.1.-, 1.1.1.1
   Choline + NAD+ -> betaine aldehyde + H+ + NADH  (cytosol)
   Genes: BN3906_RS06080 or BN3906_RS12690 or BN3906_RS05150 or BN3906_RS00585 or BN3906_RS10185

4. betaine-aldehyde dehydrogenase, EC 1.2.1.8
   betaine aldehyde + H2O + NAD+ -> glycine betaine + 2 H+ + NADH  (cytosol)
   Genes: BN3906_RS11740

5. betaine-aldehyde dehydrogenase, EC 1.2.1.8
   betaine aldehyde + H2O + NADP+ -> glycine betaine + 2 H+ + NADPH  (cytosol)
   Genes: BN3906_RS11740

6. pro-D[c]:oxygen oxidoreductase (deaminating), EC 1.4.3.3
   O2 + D-proline -> 1-pyrroline-2-carboxylate + Hydrogen peroxide + H+  (cytosol)
   Genes: BN3906_RS11400

7. homoserine dehydrogenase (NADH), EC 1.1.1.3
   L-homoserine + NAD+ <-> L-Aspartate 4-semialdehyde + H+ + NADH  (cytosol)
   Genes: BN3906_RS01310

8. homoserine dehydrogenase (NADPH), EC 1.1.1.3
   L-homoserine + NADP+ <-> L-Aspartate 4-semialdehyde + H+ + NADPH  (cytosol)
   Genes: BN3906_RS01310

9. homoserine kinase, EC 2.7.1.39
   ATP + L-homoserine -> ADP + H+ + O-phosphonato-L-homoserine(2-)  (cytosol)
   Genes: BN3906_RS01305

10. Threonine Synthase, EC 4.2.3.1
   H2O + O-phosphonato-L-homoserine(2-) -> phosphate + L-threonine  (cytosol)
   Genes: BN3906_RS11755

11. L-Threonine Deaminase, EC 4.3.1.19
   L-threonine -> 2-Oxobutanoate + Ammonium  (cytosol)
   Genes: BN3906_RS01145

12. 3-Phospho-D-glycerateNAD+ 2-oxidoreductase, EC 1.1.1.95
   3-Phospho-D-glycerate + NAD+ <-> 3-phosphonatooxypyruvate(3-) + H+ + NADH  (cytosol)
   Genes: BN3906_RS01000 or BN3906_RS13065 or BN3906_RS05615

13. Phosphoserine Transaminase, EC 2.6.1.52
   3-phosphonatooxypyruvate(3-) + L-glutamate -> 2-Oxoglutarate + O-Phospho-L-serine  (cytosol)
   Genes: BN3906_RS13450

14. Phosphoserine Phosphatase (L-Serine), EC 3.1.3.3
   H2O + O-Phospho-L-serine -> phosphate + L-serine  (cytosol)
   Genes: BN3906_RS09980 or BN3906_RS10455

15. Glycine Hydroxymethyltransferase, Reversible, EC 2.1.2.1
   L-serine + 5,6,7,8-Tetrahydrofolate <-> Glycine + H2O + 5,10-Methylenetetrahydrofolate  (cytosol)
   Genes: BN3906_RS01660

16. glycine-cleavage complex, EC 1.4.4.2
   Glycine + H+ + Lipoylprotein -> S-Aminomethyldihydrolipoylprotein + CO2  (cytosol)
   Genes: BN3906_RS07435

17. glycine cleavage complex, EC 2.1.2.10
   S-Aminomethyldihydrolipoylprotein + 5,6,7,8-Tetrahydrofolate -> Dihydrolipolprotein + 5,10-Methylenetetrahydrofolate + Ammonium  (cytosol)
   Genes: BN3906_RS07445 and BN3906_RS07440

18. glycine-cleavage complex, EC 1.8.1.4
   Dihydrolipolprotein + NAD+ -> H+ + Lipoylprotein + NADH  (cytosol)
   Genes: BN3906_RS10285

19. sarcosine oxidase, EC 1.5.3.1
   H2O + O2 + Sarcosine -> formaldehyde + Glycine + Hydrogen peroxide  (cytosol)
   Genes: BN3906_RS13190

20. d_Serine deaminase, EC 4.3.1.18
   D-serine -> Ammonium + Pyruvate  (cytosol)
   Genes: BN3906_RS05595